Pathway: Benzoate degradation - Shinella oryzae
KEGG pathway soj00362
Organism: Shinella oryzae (Prokaryotes > Bacteria > Alphaproteobacteria > Shinella)
Derived from the reference map by orthology, which does not show that the pathway is active here.
Only part of this genome's gene assignments is listed here.
Class: Metabolism > Xenobiotics biodegradation and metabolism

Reactions:
- 2-Oxo-2,3-dihydrofuran-5-acetate => 3-Oxoadipate. 2-Oxo-2,3-dihydrofuran-5-acetate + H2O <=> 3-Oxoadipate (R02991, EC 3.1.1.24). Catalysed by 3-oxoadipate enol-lactonase: pcaD (K6301_12790).
- 3-Oxoadipate => 3-Oxoadipyl-CoA. Succinyl-CoA + 3-Oxoadipate <=> Succinate + 3-Oxoadipyl-CoA (R02990, EC 2.8.3.6). Catalysed by 3-oxoadipate CoA-transferase, alpha subunit: K6301_12740.
- 3-Oxoadipyl-CoA => Succinyl-CoA + Acetyl-CoA. Succinyl-CoA + Acetyl-CoA <=> CoA + 3-Oxoadipyl-CoA (R00829, EC 2.3.1.174). Catalysed by 3-oxoadipyl-CoA thiolase: pcaF (K6301_12750).
- 3,4-Dihydroxybenzoate => 3-Carboxy-cis,cis-muconate. 3,4-Dihydroxybenzoate + Oxygen <=> 3-Carboxy-cis,cis-muconate (R01631, EC 1.13.11.3). Catalysed by protocatechuate 3,4-dioxygenase, alpha subunit: pcaG (K6301_12805); protocatechuate 3,4-dioxygenase, beta subunit: pcaH (K6301_12800).
- 3-Carboxy-cis,cis-muconate => 2-Carboxy-2,5-dihydro-5-oxofuran-2-acetate. 2-Carboxy-2,5-dihydro-5-oxofuran-2-acetate <=> 3-Carboxy-cis,cis-muconate (R03307, EC 5.5.1.2). Catalysed by 3-carboxy-cis,cis-muconate cycloisomerase: K6301_12810.
- 2-Carboxy-2,5-dihydro-5-oxofuran-2-acetate <=> 2-Oxo-2,3-dihydrofuran-5-acetate. 2-Carboxy-2,5-dihydro-5-oxofuran-2-acetate <=> 2-Oxo-2,3-dihydrofuran-5-acetate + CO2 (R03470, EC 4.1.1.44). Catalysed by 4-carboxymuconolactone decarboxylase: pcaC (K6301_12795), K6301_24055.
- Parapyruvate => Pyruvate. Parapyruvate <=> 2 Pyruvate (R00008, EC 4.1.3.17). Catalysed by 4-hydroxy-4-methyl-2-oxoglutarate aldolase: K6301_20560.
- 4-Hydroxybenzoate <=> 3,4-Dihydroxybenzoate. 4-Hydroxybenzoate + Oxygen + NADPH + H+ <=> 3,4-Dihydroxybenzoate + NADP+ + H2O (R01298, EC 1.14.13.2). Catalysed by p-hydroxybenzoate 3-monooxygenase: pobA (K6301_12730).
- Crotonoyl-CoA => (S)-3-Hydroxybutanoyl-CoA. (S)-3-Hydroxybutanoyl-CoA <=> Crotonoyl-CoA + H2O (R03026, EC 4.2.1.17). Catalysed by enoyl-CoA hydratase: K6301_16205.
- (S)-3-Hydroxybutanoyl-CoA => Acetoacetyl-CoA. (S)-3-Hydroxybutanoyl-CoA + NADP+ <=> Acetoacetyl-CoA + NADPH + H+ (R01976, EC 1.1.1.157). Catalysed by 3-hydroxybutyryl-CoA dehydrogenase: K6301_13360.
- Acetoacetyl-CoA => Acetyl-CoA. 2 Acetyl-CoA <=> CoA + Acetoacetyl-CoA (R00238, EC 2.3.1.9). Catalysed by acetyl-CoA C-acetyltransferase: K6301_00900, K6301_02730, K6301_14190, K6301_22965.
- 4-Carboxy-4-hydroxy-2-oxoadipate <=> Oxaloacetate + Pyruvate (R00350, EC 4.1.3.17). Catalysed by 4-hydroxy-4-methyl-2-oxoglutarate aldolase: K6301_20560.
